# External stimuli response > temperature > cold response > ICE-CBF cold acclimation transcriptional cascade

Organism: Brassica rapa
Source: MapMan bin assignment (PLAZA 5.0)

External stimuli response > temperature > cold response > ICE-CBF cold acclimation transcriptional cascade > transcription factor (ICE1/2) (4):
- BraA02t08480Z
- BraA06t24076Z
- BraA06t27097Z
- BraA08t35180Z

External stimuli response > temperature > cold response > ICE-CBF cold acclimation transcriptional cascade > transcription factor (CBF/DREB1) (6):
BraA03t10957Z, BraA03t14673Z, BraA08t34062Z, BraA08t34063Z, BraA08t34065Z, BraA10t43060Z

Identifier: 26.4.3.4
Parent bin: External stimuli response > temperature > cold response
Child terms with annotated genes: External stimuli response > temperature > cold response > ICE-CBF cold acclimation transcriptional cascade > transcription factor (ICE1/2) (4); External stimuli response > temperature > cold response > ICE-CBF cold acclimation transcriptional cascade > transcription factor (CBF/DREB1) (6)
